Clusters of the STRING functional association network
Organism: Meyerozyma guilliermondii ATCC 6260
Each line gives the genes, then the name.

PGUG_03494, PGUG_04246, CBR1, MCR1, PGUG_05585 -> O2/CO2 exchange in erythrocytes
PGUG_00074, PGUG_00428, PGUG_00448, PGUG_00819, PGUG_00915, PGUG_01002, PGUG_01035, PGUG_01238, PGUG_01325, PGUG_01379, PGUG_01390, PGUG_01497, PGUG_01710, PGUG_02075, PGUG_02101, PGUG_02235, PGUG_02236, PGUG_02309, ADI1, PGUG_02341, PGUG_02844, MDE1, PGUG_03057, UTR4, PGUG_03168, PGUG_03210, PGUG_03301, PGUG_03356, PGUG_03427, PGUG_03496, PGUG_03541, MEU1, PGUG_03839, PGUG_03917, PGUG_04152, PGUG_04175, PGUG_04204, PGUG_04550, NCP1, PGUG_04713, MRI1, PGUG_05030, MET3, PGUG_05372, PGUG_05535, PGUG_05560 -> Sulfur amino acid metabolic process, and Heme metabolic process
PGUG_00448, PGUG_00915, PGUG_01002, PGUG_01035, PGUG_01325, PGUG_01379, PGUG_02075, PGUG_02101, PGUG_02235, PGUG_02236, PGUG_02309, ADI1, PGUG_02341, MDE1, PGUG_03057, UTR4, PGUG_03168, PGUG_03210, PGUG_03301, PGUG_03356, PGUG_03427, PGUG_03496, PGUG_03541, MEU1, PGUG_03839, PGUG_03917, PGUG_04152, PGUG_04175, PGUG_04550, PGUG_04713, MRI1, MET3, PGUG_05372 -> Sulfur amino acid metabolic process, and Class II aldolase/adducin N-terminal
PGUG_00915, PGUG_01002, PGUG_01035, PGUG_01325, PGUG_01379, PGUG_02075, PGUG_02101, PGUG_02309, PGUG_02341, PGUG_03057, PGUG_03168, PGUG_03301, PGUG_03356, PGUG_03427, PGUG_03496, PGUG_03541, PGUG_04175, PGUG_04713, MET3, PGUG_05372 -> Sulfur metabolism, and Sulfur amino acid metabolism
PGUG_00915, PGUG_01002, PGUG_01035, PGUG_01379, PGUG_02075, PGUG_02101, PGUG_03057, PGUG_03168, PGUG_03301, PGUG_03427, PGUG_03496, PGUG_04175, PGUG_04713 -> Cysteine formation from homocysteine, and Cysteine synthase activity
PGUG_01002, PGUG_01035, PGUG_01379, PGUG_02075, PGUG_03057, PGUG_03168, PGUG_04175, PGUG_04713 -> Cysteine formation from homocysteine, and Cysteine synthase activity
PGUG_01325, PGUG_02309, PGUG_02341, PGUG_03356, PGUG_03541, MET3 -> Sulfate assimilation
PGUG_01085, PGUG_01551, PGUG_04726, PGUG_05775, PGUG_05827 -> Mixed, incl. Regulation of actin filament bundle assembly, and Apoptotic factor-mediated response
PGUG_00448, ADI1, MDE1, UTR4, MEU1, MRI1 -> L-methionine salvage from methylthioadenosine
PGUG_00074, PGUG_00428, PGUG_00819, PGUG_01238, PGUG_01390, PGUG_01497, PGUG_01710, PGUG_02844, PGUG_04204, NCP1, PGUG_05030, PGUG_05535, PGUG_05560 -> Heme metabolic process, and NADPH-hemoprotein reductase activity
PGUG_00428, PGUG_01390, PGUG_01497, PGUG_01710, PGUG_04204, PGUG_05535, PGUG_05560 -> Heme biosynthetic process
PGUG_00181, PGUG_00294, PGUG_00459, PGUG_00478, PGUG_00479, PGUG_00480, PGUG_00671, PGUG_00833, PGUG_00926, PGUG_00951, PGUG_00965, PGUG_01074, PGUG_01160, PGUG_01217, PGUG_01282, PGUG_01317, PGUG_01405, PGUG_01486, PGUG_01532, PGUG_01630, PGUG_01944, RKI1, PGUG_02048, PGUG_02134, PGUG_02318, PGUG_02601, PGUG_02729, PGUG_03026, PGUG_03564, PGUG_03724, PGUG_03737, PGUG_03808, PGUG_03903, PGUG_03973, PGUG_04072, PGUG_04391, PGUG_04596, PGUG_04600, PGUG_04679, PGUG_04807, PGUG_05000, PGUG_05024, PGUG_05084, PGUG_05240, PGUG_05551 -> Glycolysis, and Pentose-phosphate shunt
PGUG_00181, PGUG_00294, PGUG_00459, PGUG_00926, PGUG_00951, PGUG_00965, PGUG_01160, PGUG_01217, PGUG_01282, PGUG_01317, PGUG_01405, PGUG_01486, PGUG_01532, PGUG_01630, PGUG_01944, RKI1, PGUG_02134, PGUG_02318, PGUG_02601, PGUG_02729, PGUG_03026, PGUG_03564, PGUG_03724, PGUG_03737, PGUG_03808, PGUG_03973, PGUG_04072, PGUG_04391, PGUG_04596, PGUG_04600, PGUG_04679, PGUG_04807, PGUG_05024, PGUG_05084, PGUG_05240 -> Glycolysis, and Pentose-phosphate shunt
PGUG_00294, PGUG_00459, PGUG_00926, PGUG_00965, PGUG_01160, PGUG_01282, PGUG_01317, PGUG_01405, PGUG_01532, PGUG_01630, PGUG_01944, PGUG_02134, PGUG_02318, PGUG_02601, PGUG_03026, PGUG_03808, PGUG_03973, PGUG_04391, PGUG_04596, PGUG_04679, PGUG_04807, PGUG_05024, PGUG_05240 -> Glycolysis, and Fructose-bisphosphate aldolase activity
PGUG_00294, PGUG_00926, PGUG_00965, PGUG_01282, PGUG_01532, PGUG_02134, PGUG_02318, PGUG_02601, PGUG_03026, PGUG_03973, PGUG_04679 -> Carbohydrate kinase activity, and Insulin effects increased synthesis of Xylulose-5-Phosphate
PGUG_00926, PGUG_00965, PGUG_02601, PGUG_03026, PGUG_04679 -> Allosteric enzyme, and Hexokinase, binding site
PGUG_00459, PGUG_01317, PGUG_01405, PGUG_01630, PGUG_03808, PGUG_04391, PGUG_04596, PGUG_04807, PGUG_05024, PGUG_05240 -> Glycolytic process
PGUG_01317, PGUG_01405, PGUG_01630, PGUG_04596, PGUG_05240 -> Glyceraldehyde-3-phosphate dehydrogenase, type I, and Enolase
PGUG_00015, PGUG_00019, PGUG_00532, PGUG_00818, PGUG_00843, PGUG_00938, PGUG_01090, PGUG_01091, PGUG_01207, PGUG_01348, PGUG_01696, PGUG_02799, PGUG_03154, PGUG_03502, PGUG_04048, PGUG_04049, PGUG_04078, PGUG_04465, PGUG_04689, PGUG_05064, PGUG_05227, PGUG_05254, PGUG_05335, PGUG_05381, PGUG_05436, PGUG_05779 -> Kinetochore, and Amino-acid transport
PGUG_00181, PGUG_00951, PGUG_01217, PGUG_01486, RKI1, PGUG_03564, PGUG_03724, PGUG_04072, PGUG_04600, PGUG_05084 -> Pentose-phosphate shunt
PGUG_00181, PGUG_00951, PGUG_01217, RKI1, PGUG_04600 -> Pentose-phosphate shunt, non-oxidative branch, and Transketolase family
PGUG_00818, PGUG_00938, PGUG_01348, PGUG_01696, PGUG_02799, PGUG_04048, PGUG_04049, PGUG_04078, PGUG_04465, PGUG_05227, PGUG_05335, PGUG_05381 -> DASH complex, and Gamma-tubulin complex
PGUG_01486, PGUG_03564, PGUG_03724, PGUG_04072, PGUG_05084 -> Pentose-phosphate shunt, oxidative branch
PGUG_00478, PGUG_00479, PGUG_00480, PGUG_00671, PGUG_00833, PGUG_01074, PGUG_02048, PGUG_03903, PGUG_05000, PGUG_05551 -> Synthesis of UDP-N-acetyl-glucosamine, and Mannokinase activity
PGUG_00478, PGUG_00479, PGUG_00480, PGUG_00671, PGUG_00833 -> Glucosamine metabolic process, and Mannokinase activity
PGUG_00938, PGUG_01696, PGUG_02799, PGUG_04465, PGUG_05335 -> DASH complex
PGUG_00035, PGUG_00390, PGUG_00531, PGUG_00554, PGUG_00799, PGUG_00803, PGUG_01168, PGUG_01403, PGUG_01615, PGUG_01643, PGUG_01906, PGUG_02097, PGUG_02229, PGUG_02561, PGUG_02777, PGUG_04227, PGUG_04266, PGUG_04321, PGUG_04594, PGUG_04883, PGUG_05097, PGUG_05295, PGUG_05358, PGUG_05667, PGUG_05731 -> Starch and sucrose metabolism
PGUG_00035, PGUG_00390, PGUG_00554, PGUG_00799, PGUG_00803, PGUG_01168, PGUG_01403, PGUG_01615, PGUG_02097, PGUG_02229, PGUG_02561, PGUG_04227, PGUG_04266, PGUG_04321, PGUG_05295, PGUG_05358 -> Starch and sucrose metabolism
PGUG_00035, PGUG_00554, PGUG_00799, PGUG_01403, PGUG_01615, PGUG_02561, PGUG_04227, PGUG_04321 -> Alpha,alpha-trehalose-phosphate synthase complex (UDP-forming), and Glycosyl transferase, family 8
PGUG_00390, PGUG_02229, PGUG_04266, PGUG_05295, PGUG_05358 -> Glycogen catabolic process, and Alpha-D-phosphohexomutase, alpha/beta/alpha domain II
PGUG_02777, PGUG_04594, PGUG_04883, PGUG_05667, PGUG_05731 -> Glycosyl hydrolase, all-beta
PGUG_00560, PGUG_01075, PGUG_02491, PGUG_03216, PGUG_05479 -> Triglyceride metabolism, and Transcription factor AFT
PGUG_05197, PGUG_05862, PGUG_05863, PGUG_05865, PGUG_05866 -> Galactose catabolic process, and NAD dependent epimerase/dehydratase family
PGUG_00014, PGUG_00018, PGUG_00080, PGUG_00291, PGUG_00766, PGUG_01507, PGUG_01791, PGUG_02071, PGUG_02360, PGUG_02493, PGUG_02495, PGUG_02856, PGUG_03327, PGUG_03358, PGUG_03702, PGUG_03741, PGUG_04504, PGUG_04617, PGUG_04618, PGUG_04623, PGUG_04682, PGUG_04804, PGUG_05057, PGUG_05685, PGUG_05797 -> Mixed, incl. FAD dependent oxidoreductase, and Glyoxylate metabolic process
PGUG_00014, PGUG_00080, PGUG_00766, PGUG_02360, PGUG_02493, PGUG_02856, PGUG_03327, PGUG_03358, PGUG_03702, PGUG_03741, PGUG_04504, PGUG_04682, PGUG_04804, PGUG_05057, PGUG_05685, PGUG_05797 -> FAD dependent oxidoreductase, and Glyoxylate metabolic process
PGUG_03327, PGUG_03358, PGUG_04504, PGUG_04682, PGUG_04804 -> D-alanine metabolic process, and Glyoxylate cycle
PGUG_00818, PGUG_04048, PGUG_04049, PGUG_04078, PGUG_05381 -> Gamma-tubulin complex, and Protein binding
PGUG_00014, PGUG_00080, PGUG_02360, PGUG_05685, PGUG_05797 -> MTOX family, and Threonine aldolase activity
PGUG_00018, PGUG_00291, PGUG_01507, PGUG_01791, PGUG_02071, PGUG_02495 -> Creatinase, N-terminal, and TP53 Regulates Transcription of Genes Involved in Cytochrome C Release
PGUG_00152, PGUG_00164, PGUG_00222, FMN1, PGUG_00337, RIB5, PGUG_00731, PGUG_00838, PGUG_00949, PGUG_01146, PGUG_01178, PGUG_01285, PGUG_01441, PGUG_01890, PGUG_02058, PGUG_02705, PGUG_02742, PGUG_02766, PGUG_03061, PGUG_03129, PGUG_03186, PGUG_03322, PGUG_03398, PGUG_03738, PGUG_04068, PGUG_04691, PGUG_04831, PGUG_04938, PGUG_04958, PGUG_05620, PGUG_05623, PGUG_05768, PGUG_05880, RIB1 -> Nicotinate and nicotinamide metabolism, and Riboflavin metabolism
